Glycolysis in Trachymyrmex septentrionalis

Class: Carbohydrate degradation. Proteins placed by automatic annotation (unreviewed entries).

Sub-pathway: D-glyceraldehyde 3-phosphate and glycerone phosphate from D-glucose
Step 1 of 4: hexokinase (EC 2.7.1.1); glucokinase (EC 2.7.1.2). Genes: ALC56_02024 (A0A195FTK8)
  D-glucose + ATP = D-glucose 6-phosphate + ADP + H(+) [RHEA:17825]
  a D-hexose + ATP = a D-hexose 6-phosphate + ADP + H(+) [RHEA:22740]
  D-fructose + ATP = D-fructose 6-phosphate + ADP + H(+) [RHEA:16125]
Step 1 of 4: hexokinase (EC 2.7.1.1); glucokinase (EC 2.7.1.2); mannokinase (EC 2.7.1.7). Genes: ALC56_00230 (A0A195FY66)
  D-glucose + ATP = D-glucose 6-phosphate + ADP + H(+) [RHEA:17825]
  a D-hexose + ATP = a D-hexose 6-phosphate + ADP + H(+) [RHEA:22740]
  D-fructose + ATP = D-fructose 6-phosphate + ADP + H(+) [RHEA:16125]
  D-mannose + ATP = D-mannose 6-phosphate + ADP + H(+) [RHEA:11028]
Step 2 of 4: glucose-6-phosphate isomerase (EC 5.3.1.9). Genes: pgi (ALC56_02484, A0A151K0J9)
  alpha-D-glucose 6-phosphate = beta-D-fructose 6-phosphate [RHEA:11816]
Step 3 of 4: 6-phosphofructokinase (EC 2.7.1.11). Genes: ALC56_13328 (A0A195EWE5)
  beta-D-fructose 6-phosphate + ATP = beta-D-fructose 1,6-bisphosphate + ADP + H(+) [RHEA:16109]
Step 4 of 4: fructose-bisphosphate aldolase (EC 4.1.2.13). Genes: ALC56_11684 (A0A151JUA2)
  beta-D-fructose 1,6-bisphosphate = D-glyceraldehyde 3-phosphate + dihydroxyacetone phosphate [RHEA:14729]

Sub-pathway: D-glyceraldehyde 3-phosphate from glycerone phosphate
Step 1 of 1: triose-phosphate isomerase (EC 5.3.1.1). Genes: ALC56_10723 (A0A195F2F0)
  D-glyceraldehyde 3-phosphate = dihydroxyacetone phosphate [RHEA:18585]

Sub-pathway: pyruvate from D-glyceraldehyde 3-phosphate
Step 1 of 5: glyceraldehyde-3-phosphate dehydrogenase (phosphorylating) (EC 1.2.1.12); glyceraldehyde-3-phosphate dehydrogenase (NAD(P)(+)) (phosphorylating) (EC 1.2.1.59). Genes: ALC56_13460 (A0A195EW11)
  D-glyceraldehyde 3-phosphate + phosphate + NAD(+) = (2R)-3-phospho-glyceroyl phosphate + NADH + H(+) [RHEA:10300]
Step 2 of 5: phosphoglycerate kinase (EC 2.7.2.3). Genes: ALC56_00720 (A0A195FVQ9)
  (2R)-3-phosphoglycerate + ATP = (2R)-3-phospho-glyceroyl phosphate + ADP [RHEA:14801]
Step 5 of 5: pyruvate kinase (EC 2.7.1.40). Genes: ALC56_03897 (A0A151JZ74)
  pyruvate + ATP = phosphoenolpyruvate + ADP + H(+) [RHEA:18157]

Not placed at a step:
Other members. Genes: ALC56_03358 (A0A195FNU2), ALC56_00346 (A0A195FXE4)
